Pathway: Chloroalkane and chloroalkene degradation - Kyrpidia spormannii
KEGG pathway kyr00625
Organism: Kyrpidia spormannii (Prokaryotes > Bacteria > Bacilli > Kyrpidia)
Derived from the reference map by orthology, which does not show that the pathway is active here.
Class: Metabolism > Xenobiotics biodegradation and metabolism

[Reactions]
* Chloroacetaldehyde => Chloroacetic acid. Chloroacetaldehyde + NAD+ + H2O <=> Chloroacetic acid + NADH + H+ (R05286, EC 1.2.1.3). Catalysed by aldehyde dehydrogenase (NAD+): CVV65_10965.
* Chloroacetic acid => Glycolate. Chloroacetic acid + H2O <=> Glycolate + Hydrochloric acid (R05287, EC 3.8.1.2). Catalysed by 2-haloacid dehalogenase: CVV65_06080.
* trans-3-Chloro-2-propene-1-ol => trans-3-Chloroallyl aldehyde. trans-3-Chloro-2-propene-1-ol + NAD+ <=> trans-3-Chloroallyl aldehyde + NADH + H+ (R05233, EC 1.1.1.1). Catalysed by alcohol dehydrogenase, propanol-preferring: CVV65_06135.
* trans-3-Chloroallyl aldehyde => trans-3-Chloroacrylic acid. trans-3-Chloroallyl aldehyde + H2O <=> trans-3-Chloroacrylic acid + 2 H+ (R05237, EC 1.2.1.3). Catalysed by aldehyde dehydrogenase (NAD+): CVV65_10965.
* cis-3-Chloro-2-propene-1-ol => cis-3-Chloroallyl aldehyde. cis-3-Chloro-2-propene-1-ol + NAD+ <=> cis-3-Chloroallyl aldehyde + NADH + H+ (R05234, EC 1.1.1.1). Catalysed by alcohol dehydrogenase, propanol-preferring: CVV65_06135.
* cis-3-Chloroallyl aldehyde => cis-3-Chloroacrylic acid. cis-3-Chloroallyl aldehyde + H2O <=> cis-3-Chloroacrylic acid + 2 H+ (R05238, EC 1.2.1.3). Catalysed by aldehyde dehydrogenase (NAD+): CVV65_10965.
* Acetylene => Ethylene. Acetylene + Reduced ferredoxin + 2 H+ + ATP + H2O <=> Ethylene + Oxidized ferredoxin + ADP + Orthophosphate (R05496, EC 1.18.6.1). Catalysed by nitrogenase molybdenum-iron protein alpha chain: nifD (CVV65_08115); nitrogenase iron protein NifH: nifH (CVV65_08110); nitrogenase molybdenum-iron protein beta chain: nifK (CVV65_08120).
